One subsystem of Gut microbiome atlas model msp_0505, a genome-scale metabolic model of unclassified Oscillibacter (metagenomic species pangenome msp_0505): 15 reactions.
The model file names no subsystems; reactions are grouped by the subsystem or pathway that their identifiers have in BiGG, VMH, KEGG or MetaCyc, so a group may be only a fragment of its pathway.

- L-Serine + indol -> H2O + L-Tryptophan in the cytosol. L-Serine hydro-lyase (adding indoleglycerol-phosphate) (EC 4.2.1.20), no gene assigned.
- H+ + Pretyrosine -> H2O + CO2 + L-Phenylalanine in the cytosol. L-Arogenate hydro-lyase (decarboxylating) (EC 4.2.1.51, 4.2.1.91), no gene assigned.
- H2O + Phosphoenolpyruvate + D-Erythrose4-phosphate -> Phosphate + H+ + DAHP in the cytosol. Phosphoenolpyruvate:D-erythrose-4-phosphate (EC 2.5.1.54, 4.1.2.15), no gene assigned.
- DAHP -> Phosphate + H+ + 5-Dehydroquinate in the cytosol. 2-Dehydro-3-deoxy-D-arabino-heptonate 7-phosphate phosphate-lyase (EC 4.2.3.4, 4.6.1.3), no gene assigned.
- 5-Dehydroquinate -> H2O + 3-Dehydroshikimate in the cytosol. 3-Dehydroquinate hydro-lyase (EC 4.2.1.10), no gene assigned.
- NADP + Shikimate <-> NADPH + H+ + 3-Dehydroshikimate in the cytosol. Shikimate:NADP+ 5-oxidoreductase (EC 1.1.1.25, 1.1.1.282), no gene assigned.
- Glyceraldehyde3-phosphate + indol -> Indoleglycerol phosphate in the cytosol. (1S,2R)-1-C-(indol-3-yl)glycerol 3-phosphate (EC 4.1.2.8, 4.2.1.20), no gene assigned.
- ATP + Shikimate -> ADP + 3-phosphoshikimate in the cytosol. ATP:shikimate 3-phosphotransferase (EC 2.7.1.71), no gene assigned.
- Phosphoenolpyruvate + 3-phosphoshikimate <-> Phosphate + H+ + 5-O--1-Carboxyvinyl-3-phosphoshikimate in the cytosol. Phosphoenolpyruvate:3-phosphoshikimate (EC 2.5.1.19), no gene assigned.
- 5-O--1-Carboxyvinyl-3-phosphoshikimate -> Phosphate + H+ + Chorismate in the cytosol. 5-O-(1-Carboxyvinyl)-3-phosphoshikimate phosphate-lyase (EC 4.2.3.5), no gene assigned.
- NH3 + Chorismate -> H2O + Pyruvate + H+ + Anthranilate in the cytosol. Chorismate pyruvate-lyase (amino-accepting) (EC 4.1.3.27), no gene assigned.
- L-Glutamine + Chorismate -> Pyruvate + L-Glutamate + H+ + Anthranilate in the cytosol. Chorismate pyruvate-lyase (amino-accepting) (EC 4.1.3.27), no gene assigned.
- Chorismate -> Prephenate in the cytosol. Chorismate pyruvatemutase (EC 5.4.99.5), no gene assigned.
- H+ + Prephenate -> H2O + CO2 + Phenylpyruvate in the cytosol. Prephenate hydro-lyase (decarboxylating) (EC 4.2.1.51, 4.2.1.91), no gene assigned.
- NAD + Prephenate -> NADH + CO2 + p-hydroxyphenylpyruvate in the cytosol. Prephenate:NAD+ oxidoreductase(decarboxylating) (EC 1.3.1.12, 1.3.1.43, 1.3.1.52), no gene assigned.

Subsystem: Phenylalanine, tyrosine and tryptophan biosynthesis